Heme O biosynthesis in Sulfitobacter brevis

Class: Porphyrin-containing compound metabolism. Proteins placed by automatic annotation (unreviewed entries).

Sub-pathway: heme O from protoheme
Step 1 of 1: heme o synthase (EC 2.5.1.141). Genes: ctaB (SAMN04488523_108182, A0A1I2BT52)
  heme b + (2E,6E)-farnesyl diphosphate + H2O = Fe(II)-heme o + diphosphate [RHEA:28070]
